# Pex5l
Organism: Mus musculus (translated from human by orthology)
Evidence: text mining, prediction, high-throughput screens or automatic expansion of pathway diagrams; not curated as such by hand
Identifier: F8SLQ3

Text-mined or predicted regulation:
- Transcription factors without a cited paper, each regulates transcription of Pex5l: Arnt, Ascl1, Atf2, Hif1a, Irf4, Myb, Terf1 [ReMap, DoRothEA confidence D]; Cebpa, Ctcf, E2f4, Foxa1, Mitf, Runx1, Stat1, Tfap2c, Tp53 [PAZAR, DoRothEA confidence D]; Ep300 [ENCODE-distal]; Rbpj [JASPAR, ReMap, DoRothEA confidence C]